One subsystem of EMBL GEMs Sulfitobacter geojensis MM 124, a genome-scale metabolic model of Sulfitobacter geojensis MM 124: 29 reactions and 17 genes.
The model file names no subsystems; reactions are grouped by the subsystem or pathway that their identifiers have in BiGG, VMH, KEGG or MetaCyc, so a group may be only a fragment of its pathway.

1. 4 aminobutyrate reversible transport in via proton symport
   4-Aminobutanoate [extracellular space] + H+ [extracellular space] <-> 4-Aminobutanoate [cytosol] + H+ [cytosol]

2. Acetaldehyde reversible transport
   Acetaldehyde [extracellular space] <-> Acetaldehyde [cytosol]
   Genes: none (spontaneous)

3. Alanine-Sodium symporter
   L-Alanine [extracellular space] + Sodium [extracellular space] -> L-Alanine [cytosol] + Sodium [cytosol]
   Genes: Z947_RS0119455

4. ARGtiDF
   L-Arginine [extracellular space] <-> L-Arginine [cytosol]
   Genes: Z947_RS0107790

5. Butyrate transport via proton symport, reversible
   Butyrate (n-C4:0) [extracellular space] + H+ [extracellular space] <-> Butyrate (n-C4:0) [cytosol] + H+ [cytosol]

6. Benzoate transport (diffusion)
   Benzoate [extracellular space] <-> Benzoate [cytosol]
   Genes: none (spontaneous)

7. Choline transport via proton symport
   Choline [extracellular space] + H+ [extracellular space] <-> Choline [cytosol] + H+ [cytosol]
   Genes: Z947_RS0101235

8. CO2 transporter via diffusion
   CO2 [extracellular space] <-> CO2 [cytosol]
   Genes: none (spontaneous)

9. D lactate transport via proton symport
   H+ [extracellular space] + D-Lactate [extracellular space] <-> H+ [cytosol] + D-Lactate [cytosol]

10. Deoxyribose transport via ABC system
   ATP [cytosol] + H2O [cytosol] + Deoxyribose [extracellular space] -> ADP [cytosol] + H+ [cytosol] + Phosphate [cytosol] + Deoxyribose [cytosol]

11. Ethanolamine transport via diffusion  extracellular
   Ethanolamine [extracellular space] <-> Ethanolamine [cytosol]

12. H2O transport via diffusion
   H2O [extracellular space] <-> H2O [cytosol]
   Genes: WP_025045231.1 (can also be spontaneous)

13. H2St
   Hydrogen sulfide [extracellular space] <-> Hydrogen sulfide [cytosol]
   Genes: none (spontaneous)

14. L-idonate transport via proton symport, reversible, EC 3.6.3
   H+ [extracellular space] + L-Idonate [extracellular space] <-> H+ [cytosol] + L-Idonate [cytosol]

15. Potassium reversible transport  via proton symport
   H+ [extracellular space] + Potassium [extracellular space] -> H+ [cytosol] + Potassium [cytosol]
   Genes: Z947_RS0101160 or Z947_RS0102225 or Z947_RS0115525 or (Z947_RS0101155 and Z947_RS0101160)

16. Lactose transport via proton symport
   H+ [extracellular space] + Lactose [extracellular space] <-> H+ [cytosol] + Lactose [cytosol]

17. LYStiDF
   L-Lysine [extracellular space] <-> L-Lysine [cytosol]
   Genes: Z947_RS0107790

18. Mannose-6-phosphate transport via phosphate antiport
   2 Phosphate [cytosol] + D-Mannose 6-phosphate [extracellular space] -> D-Mannose 6-phosphate [cytosol] + 2 Phosphate [extracellular space]

19. Melibiose transport in via symport
   H+ [extracellular space] + Melibiose [extracellular space] -> H+ [cytosol] + Melibiose [cytosol]

20. Methanol diffusion
   Methanol [extracellular space] <-> Methanol [cytosol]

21. Sodium proton antiporter  HNA is 11
   Sodium [cytosol] + H+ [extracellular space] -> H+ [cytosol] + Sodium [extracellular space]
   Genes: Z947_RS0118935 or Z947_RS0118940 or Z947_RS0118945 or Z947_RS0118950 or WP_025045857.1 or Z947_RS0118960

22. Ammonia reversible transport
   Ammonium [extracellular space] <-> Ammonium [cytosol]
   Genes: none (spontaneous)

23. NMN permease
   NMN [extracellular space] -> NMN [cytosol]

24. O2 transport  diffusion
   O2 [extracellular space] <-> O2 [cytosol]
   Genes: none (spontaneous)

25. Ornithine transport via diffusion
   Ornithine [extracellular space] <-> Ornithine [cytosol]
   Genes: Z947_RS0107790

26. Phosphate reversible transport via symport
   H+ [extracellular space] + Phosphate [extracellular space] <-> H+ [cytosol] + Phosphate [cytosol]
   Genes: Z947_RS0107310

27. Pyridoxine transport via diffusion
   Pyridoxine [extracellular space] <-> Pyridoxine [cytosol]

28. SO4t4 2
   2 Sodium [extracellular space] + Sulfate [extracellular space] -> 2 Sodium [cytosol] + Sulfate [cytosol]
   Genes: Z947_RS0116385

29. Spermidine transport out via proton antiport
   Spermidine [cytosol] + H+ [extracellular space] -> H+ [cytosol] + Spermidine [extracellular space]
   Genes: Z947_RS0117915

Genes: Z947_RS0119455, Z947_RS0107790, Z947_RS0101235, WP_025045231.1, Z947_RS0101160, Z947_RS0102225, Z947_RS0115525, Z947_RS0101155, Z947_RS0118935, Z947_RS0118940, Z947_RS0118945, Z947_RS0118950, WP_025045857.1, Z947_RS0118960, Z947_RS0107310, Z947_RS0116385, Z947_RS0117915

Subsystem: Transport, extracellular